Peptidyl-diphthamide biosynthesis in Halarchaeum grantii

Class: Protein modification. Proteins placed by automatic annotation (unreviewed entries).

Member: diphthine synthase (EC 2.1.1.98). Genes: dphB (GCM10009037_00610, A0A830F5H1)
  2-[(3S)-amino-3-carboxypropyl]-L-histidyl-[translation elongation factor 2] + 3 S-adenosyl-L-methionine = diphthine-[translation elongation factor 2] + 3 S-adenosyl-L-homocysteine + 3 H(+) [RHEA:36415]
Member: 2-(3-amino-3-carboxypropyl)histidine synthase (EC 2.5.1.108). Genes: GCM10009037_02670 (A0A830EYG2)
  L-histidyl-[translation elongation factor 2] + S-adenosyl-L-methionine = 2-[(3S)-amino-3-carboxypropyl]-L-histidyl-[translation elongation factor 2] + S-methyl-5'-thioadenosine + H(+) [RHEA:36783]
